One subsystem of EMBL GEMs Neptuniibacter caesariensis MED92, a genome-scale metabolic model of Neptuniibacter caesariensis MED92: 36 reactions and 33 genes.
The model file names no subsystems; reactions are grouped by the subsystem or pathway that their identifiers have in BiGG, VMH, KEGG or MetaCyc, so a group may be only a fragment of its pathway.

reaction | equation | compartment | EC | gene rule | PMID
Acetylornithine deacetylase | N2-Acetyl-L-ornithine + H2O => Acetate + Ornithine | cytosol | 3.5.1.16 | - | -
Ornithine carbamoyltransferase | Carbamoyl phosphate + Ornithine <=> L-Citrulline + H+ + Phosphate | cytosol | 2.1.3.3 | WP_007022476.1 | -
Argininosuccinate synthase | L-Aspartate + ATP + L-Citrulline => AMP + N(omega)-(L-Arginino)succinate + H+ + Diphosphate | cytosol | 6.3.4.5 | WP_007022483.1 | -
Argininosuccinate lyase | N(omega)-(L-Arginino)succinate <=> L-Arginine + Fumarate | cytosol | 4.3.2.1 | WP_007021405.1 | -
L Arginine pyruvate transaminase | L-Arginine + Pyruvate <=> L-Alanine + 2-Oxoarginine | cytosol | 2.6.1.84 | WP_007022656.1 | -
Oxoarginine decarboxylase | H+ + 2-Oxoarginine => CO2 + 4-Guanidinobutanal | cytosol | 4.1.1.75 | - | -
4 Guanidinobutanoate | H2O + NAD+ + 4-Guanidinobutanal => 2 H+ + NADH + 4 Guanidinobutanoate | cytosol | 1.2.1.54 | WP_007022524.1 | -
4-Guanidinobutanoate amidinohydrolase | H2O + 4 Guanidinobutanoate => 4-Aminobutanoate + Urea | cytosol | 3.5.3.7 | - | -
4-aminobutyrate transaminase | 4-Aminobutanoate + 2-Oxoglutarate => L-Glutamate + Succinic semialdehyde | cytosol | 2.6.1.19 | WP_007020723.1 | -
N-acetylglutamate synthase | Acetyl-CoA + L-Glutamate => N-Acetyl-L-glutamate + CoA + H+ | cytosol | 2.3.1.1 | WP_007020814.1 or WP_040662656.1 | -
Acetylglutamate kinase | N-Acetyl-L-glutamate + ATP => N-Acetyl-L-glutamyl 5-phosphate + ADP | cytosol | 2.7.2.8 | WP_007022998.1 | -
N-acetyl-g-glutamyl-phosphate reductase | N-Acetyl-L-glutamate 5-semialdehyde + NADP+ + Phosphate <=> N-Acetyl-L-glutamyl 5-phosphate + H+ + NADPH | cytosol | 1.2.1.38 | WP_007021151.1 | -
Acetylornithine transaminase | N2-Acetyl-L-ornithine + 2-Oxoglutarate <=> N-Acetyl-L-glutamate 5-semialdehyde + L-Glutamate | cytosol | 2.6.1.11 | WP_007020723.1 or WP_007021805.1 | -
Glutamate 5-kinase | ATP + L-Glutamate => ADP + L-Glutamate 5-phosphate | cytosol | 2.7.2.11 | WP_007021226.1 | -
Glutamate-5-semialdehyde dehydrogenase | L-Glutamate 5-phosphate + H+ + NADPH => L-Glutamate 5-semialdehyde + NADP+ + Phosphate | cytosol | 1.2.1.41 | WP_007021997.1 | -
L-glutamate 5-semialdehyde dehydratase (spontaneous) | L-Glutamate 5-semialdehyde => 1-Pyrroline-5-carboxylate + H+ + H2O | cytosol | - | none (spontaneous) | -
1-pyrroline-5-carboxylate dehydrogenase | 1-Pyrroline-5-carboxylate + 2 H2O + NAD+ => L-Glutamate + H+ + NADH | cytosol | 1.5.1.12 | WP_007020480.1 or WP_007021786.1 | -
Pyrroline-5-carboxylate reductase | 1-Pyrroline-5-carboxylate + 2 H+ + NADPH => NADP+ + L-Proline | cytosol | 1.5.1.2 | WP_007021895.1 | -
Proline dehydrogenase | FAD + L-Proline => 1-Pyrroline-5-carboxylate + FADH2 + H+ | cytosol | 1.5.99.8 | WP_007021786.1 | -
Succinate-semialdehyde dehydrogenase (NAD) | H2O + NAD+ + Succinic semialdehyde => 2 H+ + NADH + Succinate | cytosol | 1.2.1.24 | WP_007022532.1 or WP_083774919.1 | -
Succinate-semialdehyde dehydrogenase (NADP) | H2O + NADP+ + Succinic semialdehyde => 2 H+ + NADPH + Succinate | cytosol | 1.2.1.79 | WP_007022462.1 or WP_007022532.1 or WP_007022657.1 or WP_040663289.1 or WP_083774919.1 | -
Arginine succinyltransferase | L-Arginine + Succinyl-CoA => CoA + H+ + N2-Succinyl-L-arginine | cytosol | 2.3.1.109 | WP_007021802.1 | -
Succinylarginine dihydrolase | 2 H+ + 2 H2O + N2-Succinyl-L-arginine => CO2 + 2 Ammonium + N2-Succinyl-L-ornithine | cytosol | 3.5.3.23 | WP_007021800.1 or WP_007021805.1 | -
Succinylornithine transaminase | 2-Oxoglutarate + N2-Succinyl-L-ornithine => L-Glutamate + N2-Succinyl-L-glutamate 5-semialdehyde | cytosol | 2.6.1.81 | WP_007021800.1 or WP_007021805.1 | -
Succinylglutamic semialdehyde dehydrogenase | H2O + NAD+ + N2-Succinyl-L-glutamate 5-semialdehyde => 2 H+ + NADH + N2-Succinyl-L-glutamate | cytosol | 1.2.1.71 | WP_007021801.1 | -
Succinylglutamate desuccinylase | H2O + N2-Succinyl-L-glutamate => L-Glutamate + Succinate | cytosol | 3.5.1.96 | - | -
Ornithine Decarboxylase | H+ + Ornithine => CO2 + Putrescine | cytosol | 4.1.1.17 | WP_007019437.1 | -
Putrescine Transaminase | 2-Oxoglutarate + Putrescine => 4-Aminobutanal + L-Glutamate | cytosol | 2.6.1.82 | - | -
Aminobutyraldehyde dehydrogenase | 4-Aminobutanal + H2O + NAD+ => 4-Aminobutanoate + 2 H+ + NADH | cytosol | 1.2.1.3 | WP_083774919.1 | -
Spermidine synthase | S-Adenosylmethioninamine + Putrescine => 5-Methylthioadenosine + H+ + Spermidine | cytosol | 2.5.1.16 | WP_007022831.1 | -
Methylthioadenosine nucleosidase | 5-Methylthioadenosine + H2O => 5-Methylthio-D-ribose + Adenine | cytosol | 3.2.2.9 | WP_040661819.1 | -
Ornithine transaminase | 2-Oxoglutarate + Ornithine => L-Glutamate + L-Glutamate 5-semialdehyde | cytosol | 2.6.1.13 | WP_007020723.1 | -
Adenosylmethionine decarboxylase | S-Adenosyl-L-methionine + H+ => S-Adenosylmethioninamine + CO2 | cytosol | 4.1.1.50 | WP_007022835.1 | -
Agmatinase | Agmatine + H2O => Putrescine + Urea | cytosol | 3.5.3.11 | WP_050764249.1 | -
Aminopeptidase (pro-gly) | H2O + L-Prolinylglycine => Glycine + L-Proline | cytosol | - | WP_007020184.1 or WP_007022930.1 | -
Carbamoyl-phosphate synthase (glutamine-hydrolysing) | 2 ATP + L-Glutamine + H2O + Bicarbonate => 2 ADP + Carbamoyl phosphate + L-Glutamate + 2 H+ + Phosphate | cytosol | 6.3.5.5 | WP_007021192.1 or WP_040662487.1 or (WP_007021192.1 and WP_040662487.1) | -

Genes: WP_007020723.1, WP_083774919.1, WP_007022998.1, WP_007020814.1, WP_040662656.1, WP_007021805.1, WP_007022835.1, WP_050764249.1, WP_007021151.1, WP_007020184.1, WP_007022930.1, WP_007021405.1, WP_007022483.1, WP_007022656.1, WP_007021802.1, WP_007021192.1, WP_040662487.1, WP_007021997.1, WP_007022524.1, WP_007021226.1, WP_040661819.1, WP_007022476.1, WP_007019437.1, WP_007020480.1, WP_007021786.1, WP_007021895.1, WP_007021800.1, WP_007021801.1, WP_007022831.1, WP_007022532.1, WP_007022462.1, WP_007022657.1, WP_040663289.1

Subsystem: Arginine and proline metabolism